Menaquinone biosynthesis in Allomicrovenator marinus

Class: Quinol/quinone metabolism. Proteins placed by automatic annotation (unreviewed entries).

Sub-pathway: menaquinol from 1,4-dihydroxy-2-naphthoate
Step 1 of 2: 1,4-dihydroxy-2-naphthoate polyprenyltransferase (EC 2.5.1.74). Genes: menA (FRD01_12805, A0A5B8XRG8)
  an all-trans-polyprenyl diphosphate + 1,4-dihydroxy-2-naphthoate + H(+) = a 2-demethylmenaquinol + CO2 + diphosphate [RHEA:26478]
Step 2 of 2: demethylmenaquinone methyltransferase (EC 2.1.1.163). Genes: ubiE (FRD01_09925, A0A5B8XU23)
  a 2-demethylmenaquinol + S-adenosyl-L-methionine = a menaquinol + S-adenosyl-L-homocysteine + H(+) [RHEA:42640]

Not placed at a step:
Member: o-succinylbenzoate--CoA ligase (EC 6.2.1.26). Genes: menE (FRD01_12610, A0A5B8XRX0)
  2-succinylbenzoate + ATP + CoA = 2-succinylbenzoyl-CoA + AMP + diphosphate [RHEA:17009]
Member: 2-succinyl-5-enolpyruvyl-6-hydroxy-3-cyclohexene-1-carboxylic-acid synthase (EC 2.2.1.9). Genes: menD (FRD01_12810, A0A5B8XWI5)
  isochorismate + 2-oxoglutarate + H(+) = 5-enolpyruvoyl-6-hydroxy-2-succinyl-cyclohex-3-ene-1-carboxylate + CO2 [RHEA:25593]
Member: 1,4-dihydroxy-2-naphthoyl-CoA synthase (EC 4.1.3.36). Genes: menB (FRD01_04965, A0A5B8XLW7)
  2-succinylbenzoyl-CoA + H(+) = 1,4-dihydroxy-2-naphthoyl-CoA + H2O [RHEA:26562]
Other members. Genes: FRD01_05405 (A0A5B8XNB5)
